Pathway: Histidine metabolism - Chlamydomonas reinhardtii
KEGG pathway cre00340
Organism: Chlamydomonas reinhardtii (Eukaryotes > Plants > Green algae > Chlorophyceae)
Projected from a reference pathway through KEGG orthologs, so not all of it need apply to this organism.
Only part of this genome's gene assignments is listed here.
Class: Metabolism > Amino acid metabolism

## Histidine biosynthesis, PRPP => histidine (module M00026, partly present)
1) 5-Phospho-alpha-D-ribose 1-diphosphate <=> 1-(5-Phospho-D-ribosyl)-ATP. Reaction R01071.
2) 1-(5-Phospho-D-ribosyl)-ATP => Phosphoribosyl-AMP. 1-(5-Phospho-D-ribosyl)-ATP + H2O <=> Phosphoribosyl-AMP + Diphosphate (R04035, EC 3.6.1.31). Catalysed by phosphoribosyl-AMP cyclohydrolase / phosphoribosyl-ATP pyrophosphohydrolase: CHLRE_13g576650v5.
3) Phosphoribosyl-AMP => 5-(5-Phospho-D-ribosylaminoformimino)-1-(5-phosphoribosyl)-imidazole-4-carboxamide. Phosphoribosyl-AMP + H2O <=> 5-(5-Phospho-D-ribosylaminoformimino)-1-(5-phosphoribosyl)-imidazole-4-carboxamide (R04037, EC 3.5.4.19). Catalysed by phosphoribosyl-AMP cyclohydrolase / phosphoribosyl-ATP pyrophosphohydrolase: CHLRE_13g576650v5.
4) 5-(5-Phospho-D-ribosylaminoformimino)-1-(5-phosphoribosyl)-imidazole-4-carboxamide <=> N-(5'-Phospho-D-1'-ribulosylformimino)-5-amino-1-(5''-phospho-D-ribosyl)-4-imidazolecarboxamide (R04640, EC 5.3.1.16). Catalysed by phosphoribosylformimino-5-aminoimidazole carboxamide ribotide isomerase: CHLRE_12g495300v5.
5) N-(5'-Phospho-D-1'-ribulosylformimino)-5-amino-1-(5''-phospho-D-ribosyl)-4-imidazolecarboxamide => D-erythro-1-(Imidazol-4-yl)glycerol 3-phosphate. N-(5'-Phospho-D-1'-ribulosylformimino)-5-amino-1-(5''-phospho-D-ribosyl)-4-imidazolecarboxamide + L-Glutamine <=> D-erythro-1-(Imidazol-4-yl)glycerol 3-phosphate + 1-(5'-Phosphoribosyl)-5-amino-4-imidazolecarboxamide + L-Glutamate (R04558, EC 4.3.2.10). Catalysed by imidazole glycerol-phosphate synthase: CHLRE_11g481500v5.
6) D-erythro-1-(Imidazol-4-yl)glycerol 3-phosphate => 3-(Imidazol-4-yl)-2-oxopropyl phosphate. D-erythro-1-(Imidazol-4-yl)glycerol 3-phosphate <=> 3-(Imidazol-4-yl)-2-oxopropyl phosphate + H2O (R03457, EC 4.2.1.19). Catalysed by imidazoleglycerol-phosphate dehydratase: CHLRE_02g103850v5.
7) 3-(Imidazol-4-yl)-2-oxopropyl phosphate <=> L-Histidinol phosphate. L-Histidinol phosphate + 2-Oxoglutarate <=> 3-(Imidazol-4-yl)-2-oxopropyl phosphate + L-Glutamate (R03243, EC 2.6.1.9). Catalysed by histidinol-phosphate aminotransferase: CHLRE_16g672385v5.
8) L-Histidinol phosphate => L-Histidinol. Reaction R03013.
9) L-Histidinol => L-Histidinal. L-Histidinol + NAD+ <=> L-Histidinal + NADH + H+ (R03012, EC 1.1.1.23). Catalysed by histidinol dehydrogenase: CHLRE_02g077350v5.
10) L-Histidinal => L-Histidine. L-Histidinal + H2O + NAD+ <=> L-Histidine + NADH + H+ (R01163, EC 1.1.1.23). Catalysed by histidinol dehydrogenase: CHLRE_02g077350v5.

## Further reactions
- L-Glutamate + L-Cysteine => gamma-L-Glutamyl-L-cysteine. ATP + L-Glutamate + L-Cysteine <=> ADP + Orthophosphate + gamma-L-Glutamyl-L-cysteine (R00894, EC 6.3.2.2). Catalysed by glutamate---cysteine ligase: CHLRE_02g077100v5.
- Imidazole-4-acetaldehyde => Imidazole-4-acetate. Imidazole-4-acetaldehyde + NAD+ + H2O <=> Imidazole-4-acetate + NADH + H+ (R04065, EC 1.2.1.3). Catalysed by aldehyde dehydrogenase (NAD+): CHLRE_01g033350v5, CHLRE_12g500150v5.
- Histamine => Imidazole-4-acetaldehyde. Histamine + Oxygen + H2O <=> Imidazole-4-acetaldehyde + Ammonia + Hydrogen peroxide (R02150, EC 1.4.3.22). Catalysed by diamine oxidase: CHLRE_13g572750v5.
- N-Methylhistamine => Methylimidazole acetaldehyde. N-Methylhistamine + H2O + Oxygen <=> Methylimidazole acetaldehyde + Ammonia + Hydrogen peroxide (R04674, EC 1.4.3.22, 1.4.3.4). Catalysed by monoamine oxidase: CHLRE_10g456650v5; diamine oxidase: CHLRE_13g572750v5.
- Carnosine => beta-Alanyl-N(pi)-methyl-L-histidine. S-Adenosyl-L-methionine + Carnosine <=> S-Adenosyl-L-homocysteine + beta-Alanyl-N(pi)-methyl-L-histidine (R02144, EC 2.1.1.22). Catalysed by carnosine N-methyltransferase: CHLRE_03g188950v5.
